Nitrogen metabolism in Exophiala mesophila

Class: Energy metabolism. Proteins placed by automatic annotation (unreviewed entries).

Member: glutamate synthase (NADH) (EC 1.4.1.14). Genes: PV10_04316 (A0A0D1XXY6)
  2 L-glutamate + NAD(+) = L-glutamine + 2-oxoglutarate + NADH + H(+) [RHEA:13753]
